KBase model GCF_000186885.1: Glycerophospholipid metabolism
Organism: Desulfobulbus propionicus DSM 2032
61 reactions and 12 genes.
The model file names no subsystems; reactions are grouped by the subsystem or pathway that their identifiers have in BiGG, VMH, KEGG or MetaCyc, so a group may be only a fragment of its pathway.

- ATP + 1,2-Diacyl-sn-glycerol ditetradec-7-enoyl <=> ADP + 1,2-ditetradec-7-enoyl-sn-glycerol 3-phosphate in the cytosol. diacylglycerol kinase (n-C14:1) (EC 2.7.1.107), encoded by DESPR_RS16230 and DESPR_RS10740.
- CTP + 1,2-ditetradec-7-enoyl-sn-glycerol 3-phosphate <=> PPi + H+ + CDP-1,2-ditetradec-7-enoylglycerol in the cytosol. CDP-diacylglycerol synthetase (n-C14:1) (EC 2.7.7.41), encoded by DESPR_RS04060.
- Glycerol-3-phosphate + CDP-1,2-ditetradec-7-enoylglycerol <=> CMP + Phosphatidylglycerophosphate ditetradec-7-enoyl in the cytosol. Phosphatidylglycerol synthase (n-C14:1) (EC 2.7.8.5), encoded by DESPR_RS02585.
- H2O + Phosphatidylglycerophosphate ditetradec-7-enoyl => Phosphate + H+ + Phosphatidylglycerol ditetradec-7-enoyl in the cytosol. phosphatidylglycerol phosphate phosphatase (n-C14:1) (EC 3.1.3.27), encoded by DESPR_RS16325.
- L-Serine + CDP-1,2-ditetradec-7-enoylglycerol => CMP + 2 H+ + phosphatidylserine ditetradec-7-enoyl in the cytosol. Phosphatidylserine syntase (n-C14:1) (EC 2.7.8.8), encoded by DESPR_RS12715.
- 2 H+ + phosphatidylserine ditetradec-7-enoyl <=> CO2 + phosphatidylethanolamine ditetradec-7-enoyl in the cytosol. Phosphatidylserine decarboxylase (n-C14:1) (EC 4.1.1.65), encoded by DESPR_RS12710.
- H2O + Glycerophosphoglycerol => H+ + Glycerol-3-phosphate + Glycerol in the cytosol. Glycerophosphodiester phosphodiesterase (Glycerophosphoglycerol) (EC 3.1.4.46), encoded by DESPR_RS08100.
- NADP + Glycerol-3-phosphate <=> NADPH + H+ + Glycerone-phosphate in the cytosol. sn-Glycerol-3-phosphate:NADP+ 2-oxidoreductase (EC 1.1.1.94), encoded by DESPR_RS16525. KEGG R00844.
- NAD + Glycerol-3-phosphate <=> NADH + H+ + Glycerone-phosphate in the cytosol. sn-Glycerol-3-phosphate:NAD+ 2-oxidoreductase (EC 1.1.1.8, 1.1.1.94), encoded by DESPR_RS16525. KEGG R00842.
- H+ + Glycerol-3-phosphate + Octadecanoyl-ACP => ACP + 1-octadecanoyl-sn-glycerol 3-phosphate in the cytosol. glycerol-3-phosphate acyltransferase (C18:0) (EC 2.3.1.15), encoded by DESPR_RS16300 and DESPR_RS10035.
- 2 H+ + Octadecanoyl-ACP + 1-octadecanoyl-sn-glycerol 3-phosphate => ACP + 1,2-dioctadecanoyl-sn-glycerol 3-phosphate in the cytosol. 1-octadecanoyl-sn-glycerol 3-phosphate O-acyltransferase (n-C18:0) (EC 2.3.1.51), encoded by DESPR_RS02805.
- CTP + 1,2-dioctadecanoyl-sn-glycerol 3-phosphate <=> PPi + H+ + CDP-1,2-dioctadecanoylglycerol in the cytosol. CDP-diacylglycerol synthetase (n-C18:0) (EC 2.7.7.41), encoded by DESPR_RS04060.
- L-Serine + CDP-1,2-dioctadecanoylglycerol => CMP + 2 H+ + phosphatidylserine dioctadecanoyl in the cytosol. Phosphatidylserine syntase (n-C18:0) (EC 2.7.8.8), encoded by DESPR_RS12715.
- 2 H+ + phosphatidylserine dioctadecanoyl <=> CO2 + phosphatidylethanolamine dioctadecanoyl in the cytosol. Phosphatidylserine decarboxylase (n-C18:0) (EC 4.1.1.65), encoded by DESPR_RS12710.
- Glycerol-3-phosphate + CDP-1,2-dioctadecanoylglycerol <=> CMP + Phosphatidylglycerophosphate dioctadecanoyl in the cytosol. Phosphatidylglycerol synthase (n-C18:0) (EC 2.7.8.5), encoded by DESPR_RS02585.
- H2O + Phosphatidylglycerophosphate dioctadecanoyl => Phosphate + H+ + Phosphatidylglycerol dioctadecanoyl in the cytosol. phosphatidylglycerol phosphate phosphatase (n-C18:0) (EC 3.1.3.27), encoded by DESPR_RS16325.
- ATP + 1,2-Diacyl-sn-glycerol dioctadecanoyl <=> ADP + 1,2-dioctadecanoyl-sn-glycerol 3-phosphate in the cytosol. diacylglycerol kinase (n-C18:0) (EC 2.7.1.107), encoded by DESPR_RS16230 and DESPR_RS10740.
- Glycerol-3-phosphate + CDP-1,2-dihexadecanoylglycerol <=> CMP + Phosphatidylglycerophosphate dihexadecanoyl in the cytosol. Phosphatidylglycerol synthase (n-C16:0) (EC 2.7.8.5), encoded by DESPR_RS02585.
- H2O + Phosphatidylglycerophosphate dihexadecanoyl => Phosphate + H+ + Phosphatidylglycerol dihexadecanoyl in the cytosol. phosphatidylglycerol phosphate phosphatase (n-C16:0) (EC 3.1.3.27), encoded by DESPR_RS16325.
- Glycerol-3-phosphate + CDP-1,2-dioctadec-11-enoylglycerol <=> CMP + Phosphatidylglycerophosphate dioctadec-11-enoyl in the cytosol. Phosphatidylglycerol synthase (n-C18:1) (EC 2.7.8.5), encoded by DESPR_RS02585.
- H2O + Phosphatidylglycerophosphate dioctadec-11-enoyl => Phosphate + H+ + Phosphatidylglycerol dioctadec-11-enoyl in the cytosol. phosphatidylglycerol phosphate phosphatase (n-C18:1) (EC 3.1.3.27), encoded by DESPR_RS16325.
- Glycerol-3-phosphate + Dodecanoyl-ACP => ACP + 1-dodecanoyl-sn-glycerol 3-phosphate in the cytosol. glycerol-3-phosphate acyltransferase (C12:0) (EC 2.3.1.15), encoded by DESPR_RS16300 and DESPR_RS10035.
- H+ + Dodecanoyl-ACP + 1-dodecanoyl-sn-glycerol 3-phosphate => ACP + 1,2-didodecanoyl-sn-glycerol 3-phosphate in the cytosol. 1-tetradecanoyl-sn-glycerol 3-phosphate O-acyltransferase (n-C12:0) (EC 2.3.1.51), encoded by DESPR_RS02805.
- CTP + 1,2-didodecanoyl-sn-glycerol 3-phosphate <=> PPi + H+ + CDP-1,2-didodecanoylglycerol in the cytosol. CDP-diacylglycerol synthetase (n-C12:0) (EC 2.7.7.41), encoded by DESPR_RS04060.
- L-Serine + CDP-1,2-didodecanoylglycerol => CMP + 2 H+ + phosphatidylserine didodecanoyl in the cytosol. Phosphatidylserine syntase (n-C12:0) (EC 2.7.8.8), encoded by DESPR_RS12715.
- 2 H+ + phosphatidylserine didodecanoyl <=> CO2 + phosphatidylethanolamine didodecanoyl in the cytosol. Phosphatidylserine decarboxylase (n-C12:0) (EC 4.1.1.65), encoded by DESPR_RS12710.
- Glycerol-3-phosphate + CDP-1,2-didodecanoylglycerol <=> CMP + Phosphatidylglycerophosphate didodecanoyl in the cytosol. Phosphatidylglycerol synthase (n-C12:0) (EC 2.7.8.5), encoded by DESPR_RS02585.
- H2O + Phosphatidylglycerophosphate didodecanoyl => Phosphate + H+ + Phosphatidylglycerol didodecanoyl in the cytosol. phosphatidylglycerol phosphate phosphatase (n-C14:0) (EC 3.1.3.27), encoded by DESPR_RS16325.
- ATP + 1,2-Diacyl-sn-glycerol didodecanoyl <=> ADP + 1,2-didodecanoyl-sn-glycerol 3-phosphate in the cytosol. diacylglycerol kinase (n-C12:0) (EC 2.7.1.107), encoded by DESPR_RS16230 and DESPR_RS10740.
- Glycerol-3-phosphate + Myristoyl-ACP => ACP + 1-tetradecanoyl-sn-glycerol 3-phosphate in the cytosol. glycerol-3-phosphate acyltransferase (C14:0) (EC 2.3.1.15), encoded by DESPR_RS16300 and DESPR_RS10035.
- H+ + Myristoyl-ACP + 1-tetradecanoyl-sn-glycerol 3-phosphate => ACP + 1,2-ditetradecanoyl-sn-glycerol 3-phosphate in the cytosol. 1-tetradecanoyl-sn-glycerol 3-phosphate O-acyltransferase (n-C14:0) (EC 2.3.1.51), encoded by DESPR_RS02805.
- CTP + 1,2-ditetradecanoyl-sn-glycerol 3-phosphate <=> PPi + H+ + CDP-1,2-ditetradecanoylglycerol in the cytosol. CDP-diacylglycerol synthetase (n-C14:0) (EC 2.7.7.41), encoded by DESPR_RS04060.
- L-Serine + CDP-1,2-ditetradecanoylglycerol => CMP + 2 H+ + phosphatidylserine ditetradecanoyl in the cytosol. Phosphatidylserine syntase (n-C14:0) (EC 2.7.8.8), encoded by DESPR_RS12715.
- 2 H+ + phosphatidylserine ditetradecanoyl <=> CO2 + phosphatidylethanolamine ditetradecanoyl in the cytosol. Phosphatidylserine decarboxylase (n-C14:0) (EC 4.1.1.65), encoded by DESPR_RS12710.
- Glycerol-3-phosphate + CDP-1,2-ditetradecanoylglycerol <=> CMP + Phosphatidylglycerophosphate ditetradecanoyl in the cytosol. Phosphatidylglycerol synthase (n-C14:0) (EC 2.7.8.5), encoded by DESPR_RS02585.
- H2O + Phosphatidylglycerophosphate ditetradecanoyl => Phosphate + H+ + Phosphatidylglycerol ditetradecanoyl in the cytosol. phosphatidylglycerol phosphate phosphatase (n-C14:0) (EC 3.1.3.27), encoded by DESPR_RS16325.
- ATP + 1,2-Diacyl-sn-glycerol ditetradecanoyl <=> ADP + 1,2-ditetradecanoyl-sn-glycerol 3-phosphate in the cytosol. diacylglycerol kinase (n-C14:0) (EC 2.7.1.107), encoded by DESPR_RS16230 and DESPR_RS10740.
- 2 H+ + Glycerol-3-phosphate + Octadecenoyl-ACP => ACP + 1-octadec-11-enoyl-sn-glycerol 3-phosphate in the cytosol. glycerol-3-phosphate acyltransferase (C18:1) (EC 2.3.1.15), encoded by DESPR_RS16300 and DESPR_RS10035.
- H+ + Octadecenoyl-ACP + 1-octadec-11-enoyl-sn-glycerol 3-phosphate => ACP + 1,2-dioctadec-11-enoyl-sn-glycerol 3-phosphate in the cytosol. 1-octadec-7-enoyl-sn-glycerol 3-phosphate O-acyltransferase (n-C18:1) (EC 2.3.1.51), encoded by DESPR_RS02805.
- ATP + 1,2-Diacyl-sn-glycerol dioctadec-11-enoyl <=> ADP + 1,2-dioctadec-11-enoyl-sn-glycerol 3-phosphate in the cytosol. diacylglycerol kinase (n-C18:1) (EC 2.7.1.107), encoded by DESPR_RS16230 and DESPR_RS10740.
- CTP + 1,2-dioctadec-11-enoyl-sn-glycerol 3-phosphate <=> PPi + H+ + CDP-1,2-dioctadec-11-enoylglycerol in the cytosol. CDP-diacylglycerol synthetase (n-C18:1) (EC 2.7.7.41), encoded by DESPR_RS04060.
- L-Serine + CDP-1,2-dioctadec-11-enoylglycerol => CMP + 2 H+ + phosphatidylserine dioctadec-11-enoyl in the cytosol. Phosphatidylserine syntase (n-C18:1) (EC 2.7.8.8), encoded by DESPR_RS12715.
- 2 H+ + phosphatidylserine dioctadec-11-enoyl <=> CO2 + phosphatidylethanolamine dioctadec-11-enoyl in the cytosol. Phosphatidylserine decarboxylase (n-C18:1) (EC 4.1.1.65), encoded by DESPR_RS12710.
- 2 H+ + Glycerol-3-phosphate + Tetradecenoyl-ACP => ACP + 1-tetradec-7-enoyl-sn-glycerol 3-phosphate in the cytosol. glycerol-3-phosphate acyltransferase (C14:1) (EC 2.3.1.15), encoded by DESPR_RS16300 and DESPR_RS10035.
- H+ + Tetradecenoyl-ACP + 1-tetradec-7-enoyl-sn-glycerol 3-phosphate => ACP + 1,2-ditetradec-7-enoyl-sn-glycerol 3-phosphate in the cytosol. 1-tetradec-7-enoyl-sn-glycerol 3-phosphate O-acyltransferase (n-C14:1) (EC 2.3.1.51), encoded by DESPR_RS02805.
- 2 H+ + Glycerol-3-phosphate + Hexadecenoyl-ACP => ACP + 1-hexadec-9-enoyl-sn-glycerol 3-phosphate in the cytosol. glycerol-3-phosphate acyltransferase (C16:1) (EC 2.3.1.15), encoded by DESPR_RS16300 and DESPR_RS10035.
- H+ + Hexadecenoyl-ACP + 1-hexadec-9-enoyl-sn-glycerol 3-phosphate => ACP + 1,2-dihexadec-9-enoyl-sn-glycerol 3-phosphate in the cytosol. 1-hexadec-7-enoyl-sn-glycerol 3-phosphate O-acyltransferase (n-C16:1) (EC 2.3.1.51), encoded by DESPR_RS02805.
- CTP + 1,2-dihexadec-9-enoyl-sn-glycerol 3-phosphate <=> PPi + H+ + CDP-1,2-dihexadec-9-enoylglycerol in the cytosol. CDP-diacylglycerol synthetase (n-C16:1) (EC 2.7.7.41), encoded by DESPR_RS04060.
- L-Serine + CDP-1,2-dihexadec-9-enoylglycerol => CMP + 2 H+ + phosphatidylserine dihexadec-9-enoyl in the cytosol. Phosphatidylserine syntase (n-C16:1) (EC 2.7.8.8), encoded by DESPR_RS12715.
- 2 H+ + phosphatidylserine dihexadec-9-enoyl <=> CO2 + phosphatidylethanolamine dihexadec-9enoyl in the cytosol. Phosphatidylserine decarboxylase (n-C16:1) (EC 4.1.1.65), encoded by DESPR_RS12710.
- Glycerol-3-phosphate + CDP-1,2-dihexadec-9-enoylglycerol <=> CMP + Phosphatidylglycerophosphate dihexadec-9-enoyl in the cytosol. Phosphatidylglycerol synthase (n-C16:1) (EC 2.7.8.5), encoded by DESPR_RS02585.
- H2O + Phosphatidylglycerophosphate dihexadec-9-enoyl => Phosphate + H+ + Phosphatidylglycerol dihexadec-9-enoyl in the cytosol. phosphatidylglycerol phosphate phosphatase (n-C16:1) (EC 3.1.3.27), encoded by DESPR_RS16325.
- ATP + 1,2-Diacyl-sn-glycerol dihexadec-9-enoyl <=> ADP + 1,2-dihexadec-9-enoyl-sn-glycerol 3-phosphate in the cytosol. diacylglycerol kinase (n-C16:1) (EC 2.7.1.107), encoded by DESPR_RS16230 and DESPR_RS10740.
- 2 H+ + Glycerol-3-phosphate + Palmitoyl-ACP => ACP + 1-hexadecanoyl-sn-glycerol 3-phosphate in the cytosol. glycerol-3-phosphate acyltransferase (C16:0) (EC 2.3.1.15), encoded by DESPR_RS16300 and DESPR_RS10035.
- H+ + Palmitoyl-ACP + 1-hexadecanoyl-sn-glycerol 3-phosphate => ACP + 1,2-dihexadecanoyl-sn-glycerol 3-phosphate in the cytosol. 1-hexadecanoyl-sn-glycerol 3-phosphate O-acyltransferase (n-C16:0) (EC 2.3.1.51), encoded by DESPR_RS02805.
- ATP + 1,2-Diacyl-sn-glycerol dihexadecanoyl <=> ADP + 1,2-dihexadecanoyl-sn-glycerol 3-phosphate in the cytosol. diacylglycerol kinase (n-C16:0) (EC 2.7.1.107), encoded by DESPR_RS16230 and DESPR_RS10740.
- CTP + 1,2-dihexadecanoyl-sn-glycerol 3-phosphate <=> PPi + H+ + CDP-1,2-dihexadecanoylglycerol in the cytosol. CDP-diacylglycerol synthetase (n-C16:0) (EC 2.7.7.41), encoded by DESPR_RS04060.
- L-Serine + CDP-1,2-dihexadecanoylglycerol => CMP + 2 H+ + phosphatidylserine dihexadecanoyl in the cytosol. Phosphatidylserine syntase (n-C16:0) (EC 2.7.8.8), encoded by DESPR_RS12715.
- 2 H+ + phosphatidylserine dihexadecanoyl <=> CO2 + phosphatidylethanolamine dihexadecanoyl in the cytosol. Phosphatidylserine decarboxylase (n-C16:0) (EC 4.1.1.65), encoded by DESPR_RS12710.
- H2O + Glycerophosphocholine => H+ + Glycerol-3-phosphate + Choline in the cytosol. sn-Glycero-3-phosphocholine glycerophosphohydrolase (EC 3.1.4.2, 3.1.4.46), encoded by DESPR_RS08100. KEGG R01030.
- H2O + Glycerophosphoethanolamine => H+ + Glycerol-3-phosphate + Aminoethanol in the cytosol. sn-Glycero-3-phosphoethanolamine glycerophosphohydrolase (EC 3.1.4.2, 3.1.4.46), encoded by DESPR_RS08100. KEGG R01470.